LPS lipid A biosynthesis in Dietzia natronolimnaea

Class: Bacterial outer membrane biogenesis. Proteins placed by automatic annotation (unreviewed entries).

Member: glucosamine-1-phosphate N-acetyltransferase (EC 2.3.1.157); UDP-N-acetylglucosamine diphosphorylase (EC 2.7.7.23). Genes: glmU (CEY15_11955, A0A2A2WNN6)
  alpha-D-glucosamine 1-phosphate + acetyl-CoA = N-acetyl-alpha-D-glucosamine 1-phosphate + CoA + H(+) [RHEA:13725]
  N-acetyl-alpha-D-glucosamine 1-phosphate + UTP + H(+) = UDP-N-acetyl-alpha-D-glucosamine + diphosphate [RHEA:13509]
